Organism: Bos taurus

## Transport
Phytanoyl-CoA: Cytoplasm => Peroxisome (Active); transporter in Peroxisome Membrane
Phytanoyl-CoA: Peroxisome => Cytosol; transporter in Peroxisome Membrane
Tetracosanoyl-CoA  : Cytosol => Peroxisome; transporter in Peroxisome
Hexacosanoyl-CoA : Cytosol => Peroxisome; transporter in Peroxisome

Enzyme or complex: ATP-binding cassette sub-family D (ATP binding cassette subfamily D member 1, ABCD1, UniProt Q2KJ57)